L-tyrosine biosynthesis II

Organism: Zea mays NC350
Source: MaizeGDB_E2P2_NC350 E2P2 pathway table (computationally predicted pathway/genome database)

Identifier: PWY-3461
Synonyms: pretyrosine pathway
Pathway class: L-tyrosine Biosynthesis
Linked pathways: chorismate -> chorismate biosynthesis I
Evidence in the reference record: computational

Summary (from the reference record of this pathway):
The three aromatic amino acids, tryptophan, tyrosine, and phenylalanine, derived from the common precursor chorismate, are not only constituents of proteins but also precursors of many secondary metabolites found in plants. There are two possible routes to synthesize tyrosine from the intermediate prephenate: via arogenate by the activity of prephenate aminotransferase or via p-hydroxyphenylpyruvate by the activity of prephenate dehydrogenase. The p-hydroxyphenylpyruvate route has been confirmed in many microorganisms including E.coli and yeast. However, compiling evidence suggests that many plants employ the arogenate route. The alternative p-hydroxyphenylpyruvate route cannot be completely ruled out for plants based on the facts: 1) early studies detected prephenate dehydrogenase activity in mung bean shoots[PMID 4379953], 2) the Arabidopsis arogenate dehydrogenase TyrAAT2 presents a weak prephenate dehydrogenase activity[PMID 12354106], even though the high Km for prephenate and low specific activity of prephenate dehydrogenase reaction indicates the reaction is unlikely physiologically significant. The two alternative routes have been reported co-exist in many other microorganisms. Arogenate is the branch-point and the immediate precursor for the synthesis of both tyrosine and phenylalanine. Arogenate dehydrogenase is the key enzyme channeling arogenate towards tyrosine synthesis. Its activity is strongly feedback inhibited by tyrosine. The Arabidopsis arogenate dehydrogenase is strictly NADP-dependent, whereas the maize enzyme is strictly NAD-dependent[PMID 12354106].

Reactions in order:
1. chorismate => prephenate (EC 5.4.99.5; CHORISMATEMUT-RXN)
   enzyme: chorismate mutase, encoded by Zm00036ab156140, Zm00036ab185270, Zm00036ab239790, Zm00036ab381510, Zm00036ab381520
2. prephenate + L-glutamate <=> L-arogenate + 2-oxoglutarate (EC 2.6.1.79; PREPHENATE-TRANSAMINE-RXN)
   no enzyme is linked to this step in the database
3. L-arogenate + NADP+ => L-tyrosine + CO2 + NADPH (EC 1.3.1.78; RXN-5682)
   enzyme: arogenate dehydrogenase (NADP(+)), encoded by Zm00036ab394420

Genes (6): Zm00036ab156140, Zm00036ab185270, Zm00036ab239790, Zm00036ab381510, Zm00036ab381520, Zm00036ab394420
